Path2Models BMID000000141731: genome-scale metabolic model of Plasmodium berghei (strain Anka)
Generated automatically from KEGG and MetaCyc with the SuBliMinaL Toolbox for the Path2Models project (PMID 24180668). The file also holds 865 placeholder transport steps without genes, one for each metabolite, which are not listed.

The model has 837 reactions, 1673 metabolites and 604 genes. Metabolites by compartment: intracellular 821, extracellular 819, biomass 33.
The model assigns no subsystems; reactions are grouped by the KEGG pathway of their KEGG reaction, so a group may be only a fragment of its pathway. Arrows are two-way because the pipeline did not curate directions.

Subsystems (reactions, genes):
- Reactions with no subsystem: 220, 178
- Purine metabolism: 66, 97
- Fatty acid biosynthesis: 44, 13
- Pyrimidine metabolism: 40, 69
- Glycolysis / Gluconeogenesis: 35, 43
- Pyruvate metabolism: 30, 34
- Amino sugar and nucleotide sugar metabolism: 29, 22
- Citrate cycle (TCA cycle): 25, 24
- Aminoacyl-tRNA biosynthesis: 25, 68
- Pentose phosphate pathway: 23, 24
- Glutathione metabolism: 23, 22
- Glycerophospholipid metabolism: 23, 28
- Folate biosynthesis: 23, 8
- Methane metabolism: 22, 26
- Arginine and proline metabolism: 22, 17
- Cysteine and methionine metabolism: 22, 10
- Carbon fixation pathways in prokaryotes: 20, 27
- Terpenoid backbone biosynthesis: 19, 15
- Alanine, aspartate and glutamate metabolism: 19, 21
- Carbon fixation in photosynthetic organisms: 17, 22
- One carbon pool by folate: 16, 7
- Porphyrin and chlorophyll metabolism: 16, 21
- Fructose and mannose metabolism: 15, 19
- Glycine, serine and threonine metabolism: 15, 10
- Glyoxylate and dicarboxylate metabolism: 14, 15
- Nicotinate and nicotinamide metabolism: 14, 5
- Valine, leucine and isoleucine degradation: 13, 12
- Propanoate metabolism: 13, 7
- Inositol phosphate metabolism: 10, 16
- Starch and sucrose metabolism: 10, 7
- Galactose metabolism: 10, 7
- Biosynthesis of unsaturated fatty acids: 10, 11
- Lysine degradation: 10, 6
- Vitamin B6 metabolism: 10, 4
- Butanoate metabolism: 9, 8
- Ubiquinone and other terpenoid-quinone biosynthesis: 9, 3
- Biotin metabolism: 9, 5
- Glycerolipid metabolism: 8, 12
- Thiamine metabolism: 7, 4
- Phenylalanine, tyrosine and tryptophan biosynthesis: 7, 2
- Selenocompound metabolism: 6, 6
- Lipoic acid metabolism: 6, 4
- Nitrogen metabolism: 5, 8
- beta-Alanine metabolism: 5, 3
- N-Glycan biosynthesis: 5, 7
- Pantothenate and CoA biosynthesis: 5, 5
- Fatty acid elongation: 4, 6
- Fatty acid degradation: 4, 4
- Taurine and hypotaurine metabolism: 4, 4
- Ether lipid metabolism: 4, 2
- C5-Branched dibasic acid metabolism: 4, 0
- Ascorbate and aldarate metabolism: 4, 0
- Valine, leucine and isoleucine biosynthesis: 4, 0
- Pentose and glucuronate interconversions: 3, 2
- Benzoate degradation: 3, 1
- D-Glutamine and D-glutamate metabolism: 3, 6
- Cyanoamino acid metabolism: 3, 6
- Streptomycin biosynthesis: 3, 5
- Glycosylphosphatidylinositol(GPI)-anchor biosynthesis: 3, 3
- Riboflavin metabolism: 3, 1
- Phenylpropanoid biosynthesis: 3, 1
- Tryptophan metabolism: 2, 2
- Various types of N-glycan biosynthesis: 2, 5
- Arachidonic acid metabolism: 2, 1
- Phosphonate and phosphinate metabolism: 2, 2
- Glucosinolate biosynthesis: 2, 0
- Synthesis and degradation of ketone bodies: 1, 1
- Tetracycline biosynthesis: 1, 1
- Aflatoxin biosynthesis: 1, 1
- Lysine biosynthesis: 1, 1
- Zeatin biosynthesis: 1, 1
- Butirosin and neomycin biosynthesis: 1, 1
- Biosynthesis of ansamycins: 1, 1
- Tropane, piperidine and pyridine alkaloid biosynthesis: 1, 1
- Aminobenzoate degradation: 1, 1
- Phenylalanine metabolism: 1, 0
- Dioxin degradation: 1, 0
- Xylene degradation: 1, 0

Biomass reaction BIOMASS_REACTION: glycine + L-tyrosine zwitterion + L-aspartate(1-) + L-lysinium(1+) + L-threonine zwitterion + L-isoleucine zwitterion + L-leucine zwitterion + L-valine zwitterion + L-argininium(1+) + L-asparagine zwitterion + glutamate(1-) + L-glutamine zwitterion + L-proline + L-histidine zwitterion + L-alanine zwitterion + L-serine + L-cysteine zwitterion + L-methionine zwitterion + L-phenylalanine + L-tryptophan zwitterion + AMP + GMP(3-) + CMP + UMP(2-) + dAMP + dGMP(2-) + dCMP(2-) + dTMP + glycogen + ATP => ADP + phosphate + biomass